alpha-Linolenic acid metabolism in unclassified Clostridiales 5 (metagenomic species pangenome msp_0566)
Subsystem of Gut microbiome atlas model msp_0566, a genome-scale metabolic model of unclassified Clostridiales 5 (metagenomic species pangenome msp_0566). It holds 7 reactions.
The model file names no subsystems; reactions are grouped by the subsystem or pathway that their identifiers have in BiGG, VMH, KEGG or MetaCyc, so a group may be only a fragment of its pathway.

1. 8-[(1R,2R)-3-oxo-2-{(Z)-pent-2-enyl}cyclopentyl]octanoate:NADP+, EC 1.3.1.42
   NADPH + H+ + 12-OPDA → NADP + OPC-8:0  (cytosol)

2. rxn07679, EC 4.2.1.17, 4.2.1.74
   H2O + trans-2-Enoyl-OPC8-CoA → 3-Hydroxy-OPC8-CoA  (cytosol)

3. rxn07681, EC 2.3.1.16
   CoA + 3-Oxo-OPC8-CoA → Acetyl-CoA + OPC6-CoA  (cytosol)

4. rxn07683, EC 4.2.1.17, 4.2.1.74
   H2O + trans-2-Enoyl-OPC6-CoA → 3-Hydroxy-OPC6-CoA  (cytosol)

5. rxn07685, EC 2.3.1.16
   CoA + 3-Oxo-OPC6-CoA → Acetyl-CoA + OPC4-CoA  (cytosol)

6. rxn07687, EC 4.2.1.17, 4.2.1.74
   H2O + trans-2-Enoyl-OPC4-CoA → 3-Hydroxy-OPC4-CoA  (cytosol)

7. rxn07689, EC 2.3.1.16
   CoA + 3-Oxo-OPC4-CoA → Acetyl-CoA + (+)-7-Isojasmonic acid CoA  (cytosol)